Pathway: Arginine biosynthesis - Borrelia parkeri
KEGG pathway bpak00220
Organism: Borrelia parkeri (Prokaryotes > Bacteria > Spirochaetota > Borrelia)
Projected from a reference pathway through KEGG orthologs, so not all of it need apply to this organism.
Class: Metabolism > Amino acid metabolism

Reactions:
  Carbamoyl phosphate => L-Citrulline. Carbamoyl phosphate + L-Ornithine <=> Orthophosphate + L-Citrulline (R01398, EC 2.1.3.3). Catalysed by ornithine carbamoyltransferase: X966_04340.
  Ammonia <=> Carbamoyl phosphate. ATP + Ammonia + HCO3- <=> ADP + Carbamoyl phosphate + H2O (R00150, EC 2.7.2.2). Catalysed by carbamate kinase: X966_04350.
  L-Arginine <=> L-Citrulline. L-Arginine + H2O <=> L-Citrulline + Ammonia (R00552, EC 3.5.3.6). Catalysed by arginine deiminase: X966_04335.
